Taurine and hypotaurine metabolism - Thermomonas carbonis
KEGG pathway tcn00430
Organism: Thermomonas carbonis (Prokaryotes > Bacteria > other Gammaproteobacteria > Thermomonas)
Genes are placed on KEGG's reference pathway by orthology. The organism may not use every step.
Class: Metabolism > Metabolism of other amino acids

Reactions
- L-Glutamate => 2-Oxoglutarate. L-Glutamate + NAD+ + H2O <=> 2-Oxoglutarate + Ammonia + NADH + H+ (R00243, EC 1.4.1.2). Catalysed by glutamate dehydrogenase: H9L16_12690.
- Taurine => 5-L-Glutamyl-taurine. (5-L-Glutamyl)-peptide + Taurine <=> Peptide + 5-L-Glutamyl-taurine (R01687, EC 2.3.2.2). Catalysed by gamma-glutamyltranspeptidase / glutathione hydrolase: ggt (H9L16_00860).
- L-Alanine <=> Pyruvate. L-Alanine + NAD+ + H2O <=> Pyruvate + Ammonia + NADH + H+ (R00396, EC 1.4.1.1). Catalysed by alanine dehydrogenase: ald (H9L16_07020).
